Organism: Zea mays CML52
Source: MaizeGDB_E2P2_CML52 E2P2 pathway table (computationally predicted pathway/genome database)

Reactions in order:
1. a phytochelatin + glutathione => a phytochelatin + glycine (EC 2.3.2.15)
   enzyme: glutathione gamma-glutamylcysteinyltransferase, encoded by Zm00019ab078530, Zm00019ab323920, Zm00019ab326200

Genes (3): Zm00019ab078530, Zm00019ab323920, Zm00019ab326200

The pathway described above is: phytochelatins biosynthesis

Identifier: PWY-6745
Synonyms: biosynthesis of heavy metal-binding ligands
Pathway class: Detoxification
Evidence in the reference record: computational

Summary (from the reference record of this pathway):
Phytochelatins are oligomers of glutathione that function as metal chelators and are vital for heavy metal detoxification by organisms [PMID 19224399]. They are widely distributed among living organisms including fungi, algae, nematodes and higher plants. Phytochelatins are formed by the action of the enzyme phytochelatin synthase [PMID 21369921]. The enzyme mechanism has been studied in detail and it appears that the substrate is glutathione molecules with blocked thiol groups. Increase in the amount of heavy metals leads to glutathione being blocked, which in turn results in increased phytochelatin synthase activity in the cells [PMID 19067014, 19017114]. In higher plants the phytochelatins are transported to the vacuoles for the sequestering of metal ions away from proteins in the cytosol.
